# RNA biosynthesis > organelle machinery > RNA polymerase activities > plastid-encoded RNA polymerase (PEP) complex > essential co-factor components > component PAP1/TAC3

Organism: Dioscorea dumetorum
Source: MapMan bin assignment (PLAZA 5.0)

Genes assigned to this bin (1):
- DDU407G0414

Identifier: 15.6.1.2.2.1
Parent bin: RNA biosynthesis > organelle machinery > RNA polymerase activities > plastid-encoded RNA polymerase (PEP) complex > essential co-factor components
